A KEGG organism pathway
Organism: Parasalinivibrio latis (Prokaryotes > Bacteria > other Gammaproteobacteria > Parasalinivibrio)
The steps and any description are KEGG's general ones. This genome's genes are matched to them by orthology.
Only part of this genome's gene assignments is listed here.

Reaction sequence 1
Step 1: Octanoyl-[acp] => [Lipoyl-carrier protein E2]-N6-octanoyl-L-lysine. Octanoyl-[acp] + Lipoyl-carrier protein E2 <=> [Lipoyl-carrier protein E2]-N6-octanoyl-L-lysine + Acyl-carrier protein (R12427, EC 2.3.1.181). Catalysed by lipoyl(octanoyl) transferase: lipB (NF212_04645).
Step 2: [Lipoyl-carrier protein E2]-N6-octanoyl-L-lysine => Enzyme N6-(dihydrolipoyl)lysine. [Lipoyl-carrier protein E2]-N6-octanoyl-L-lysine + [Fe-S] cluster scaffold protein carrying a [4Fe-4S]2+ cluster + 2 S-Adenosyl-L-methionine + 2 Reduced [2Fe-2S] ferredoxin + 8 H+ <=> Enzyme N6-(dihydrolipoyl)lysine + [Fe-S] cluster scaffold protein + 2 Hydrogen sulfide + 4 Fe2+ + 2 L-Methionine + 2 5'-Deoxyadenosine + 2 Oxidized [2Fe-2S] ferredoxin (R12423, EC 2.8.1.8). Catalysed by lipoyl synthase: lipA (NF212_04640).
Step 3: From the substrate of step 1: Octanoyl-[acp] => [Glycine cleavage system H]-N6-octanoyl-L-lysine. Octanoyl-[acp] + Glycine cleavage system H <=> [Glycine cleavage system H]-N6-octanoyl-L-lysine + Acyl-carrier protein (R12428, EC 2.3.1.181). Catalysed by lipoyl(octanoyl) transferase: lipB.
Step 4: [Glycine cleavage system H]-N6-octanoyl-L-lysine => Dihydrolipoylprotein. [Glycine cleavage system H]-N6-octanoyl-L-lysine + [Fe-S] cluster scaffold protein carrying a [4Fe-4S]2+ cluster + 2 S-Adenosyl-L-methionine + 2 Reduced [2Fe-2S] ferredoxin + 8 H+ <=> Dihydrolipoylprotein + [Fe-S] cluster scaffold protein + 2 Hydrogen sulfide + 4 Fe2+ + 2 L-Methionine + 2 5'-Deoxyadenosine + 2 Oxidized [2Fe-2S] ferredoxin (R12424, EC 2.8.1.8). Catalysed by lipoyl synthase: lipA.

Reaction sequence 2 (genes listed for only part of it)
Step 1: Glycine + Lipoylprotein <=> [Protein]-S8-aminomethyldihydrolipoyllysine + CO2 (R03425, EC 1.4.4.2). Catalysed by glycine cleavage system P protein (glycine dehydrogenase): gcvP (NF212_17335).
Step 2: [Protein]-S8-aminomethyldihydrolipoyllysine + Tetrahydrofolate <=> Dihydrolipoylprotein + 5,10-Methylenetetrahydrofolate + Ammonia (R04125, EC 2.1.2.10). Catalysed by glycine cleavage system T protein (aminomethyltransferase): gcvT (NF212_17310).
Step 3: Dihydrolipoylprotein <=> Lipoylprotein. Reaction R03815.
Step 4: From the substrate of step 2: Glycine + Tetrahydrofolate => Ammonia + 5,10-Methylenetetrahydrofolate. Glycine + Tetrahydrofolate + NAD+ <=> 5,10-Methylenetetrahydrofolate + Ammonia + CO2 + NADH + H+ (R01221, EC 1.4.1.27). Catalysed by glycine cleavage system P protein (glycine dehydrogenase): gcvP; glycine cleavage system T protein (aminomethyltransferase): gcvT; glycine cleavage system H protein: gcvH (NF212_02645), gcvH (NF212_17330).

Further reactions
  Pyruvate + Thiamin diphosphate => 2-(alpha-Hydroxyethyl)thiamine diphosphate. Pyruvate + Thiamin diphosphate <=> 2-(alpha-Hydroxyethyl)thiamine diphosphate + CO2 (R00014, EC 1.2.4.1). Catalysed by pyruvate dehydrogenase E1 component: aceE (NF212_02150), aceE (NF212_20420).
  2-(alpha-Hydroxyethyl)thiamine diphosphate + Enzyme N6-(lipoyl)lysine <=> [Dihydrolipoyllysine-residue acetyltransferase] S-acetyldihydrolipoyllysine + Thiamin diphosphate (R03270, EC 1.2.4.1). Catalysed by pyruvate dehydrogenase E1 component: aceE.
  2-Oxoglutarate + Thiamin diphosphate => 3-Carboxy-1-hydroxypropyl-ThPP. 2-Oxoglutarate + Thiamin diphosphate <=> 3-Carboxy-1-hydroxypropyl-ThPP + CO2 (R00621, EC 1.2.4.2). Catalysed by 2-oxoglutarate dehydrogenase E1 component: sucA (NF212_12005).
  3-Carboxy-1-hydroxypropyl-ThPP + Enzyme N6-(lipoyl)lysine <=> [Dihydrolipoyllysine-residue succinyltransferase] S-succinyldihydrolipoyllysine + Thiamin diphosphate (R03316, EC 1.2.4.2). Catalysed by 2-oxoglutarate dehydrogenase E1 component: sucA.
  [Dihydrolipoyllysine-residue succinyltransferase] S-glutaryldihydrolipoyllysine => Enzyme N6-(dihydrolipoyl)lysine + Glutaryl-CoA. Glutaryl-CoA + Enzyme N6-(dihydrolipoyl)lysine <=> CoA + [Dihydrolipoyllysine-residue succinyltransferase] S-glutaryldihydrolipoyllysine (R02571, EC 2.3.1.61). Catalysed by 2-oxoglutarate dehydrogenase E2 component (dihydrolipoamide succinyltransferase): odhB (NF212_12000).
  [Dihydrolipoyllysine-residue succinyltransferase] S-succinyldihydrolipoyllysine => Succinyl-CoA + Enzyme N6-(dihydrolipoyl)lysine. Succinyl-CoA + Enzyme N6-(dihydrolipoyl)lysine <=> CoA + [Dihydrolipoyllysine-residue succinyltransferase] S-succinyldihydrolipoyllysine (R02570, EC 2.3.1.61). Catalysed by 2-oxoglutarate dehydrogenase E2 component (dihydrolipoamide succinyltransferase): odhB.

This pathway is Lipoic acid metabolism - Parasalinivibrio latis.
KEGG pathway plas00785
Class: Metabolism > Metabolism of cofactors and vitamins

Modules complete in this genome
  Lipoic acid biosynthesis, plants and bacteria, octanoyl-ACP => dihydrolipoyl-E2/H (M00881)
